Neisseria meningitidis M26417
=============================

Carbohydrate-active enzymes of this genome, by CAZy family (locus or protein name [GenBank protein]).
Taxonomy ID: 487
Lineage: cellular organisms; Bacteria; Pseudomonadati; Pseudomonadota; Betaproteobacteria; Neisseriales; Neisseriaceae; Neisseria
Glycoside Hydrolases (GH) in 9 proteins; GlycosylTransferases (GT) in 22 proteins; Carbohydrate Esterases (CE) in 1 proteins; Carbohydrate-Binding Modules (CBM) in 3 proteins

GH3 (1): CQR34_03435 [ATL36019.1]
GH23 (2): CQR34_12420 [ATL37449.1]; CQR34_08890 [ATL36897.1]
GH23+CBM50+CBM50 (1): CQR34_06850 [ATL36570.1]
GH65 (1): CQR34_11325 [ATL37264.1]
GH102 (1): CQR34_00640 [ATL37596.1]
GH103 (1): CQR34_06950 (MltB) [ATL36588.1]
GH108 (1): CQR34_08160 [ATL36783.1]
GHnc (1): CQR34_02110 [ATL35808.1]
GT2 (3): CQR34_12300 [ATL37428.1]; CQR34_07245 [ATL36636.1]; CQR34_10375 [ATL37108.1]
GT4 (5): CQR34_10380 [ATL37109.1]; CQR34_03015 [ATL35952.1]; CQR34_05285 (fragment) [ATL37657.1]; CQR34_01850 [ATL35762.1]; CQR34_12975 [ATL37539.1]
GT9 (2): CQR34_00445 (WaaC) [ATL35536.1]; CQR34_09305 (WaaF) [ATL36954.1]
GT19 (1): CQR34_01685 [ATL35740.1]
GT25 (2): CQR34_12295 [ATL37427.1]; CQR34_12285 [ATL37425.1]
GT28 (1): CQR34_11100 (MurG) [ATL37231.1]
GT30 (1): CQR34_00555 [ATL35555.1]
GT38 (1): CQR34_00930 [ATL35608.1]
GT51 (2): CQR34_11530 (MtgA) [ATL37297.1]; CQR34_03115 [ATL35968.1]
GT52 (1): CQR34_05935 [ATL36426.1]
GT104 (1): CQR34_08690 [ATL36868.1]
GT107+GT107 (1): CQR34_01005 [ATL35623.1]
GT119 (1): CQR34_11105 [ATL37232.1]
CE11 (1): CQR34_00580 [ATL35557.1]
CBM50 (1): CQR34_01165 [ATL35649.1]
CBM50+CBM50 (1): CQR34_09020 [ATL36915.1]